# Carbohydrate metabolism

Organism: Solanum lycopersicum
Source: MapMan bin assignment (MapMan store resource 539)

Carbohydrate metabolism > sucrose metabolism (61):
CIF1, FBA6, FBA7, FBA8, Frk1, FRK2, FRK3, FRK4, GPI, hxk1, Hxk2, HXK4, LIN7, LIN8, lin9, LOC100134879, LOC101055573, LOC101055611, LOC101243688, LOC101246884, LOC101248735, LOC101248935, LOC101249034, LOC101250892, LOC101251950,
LOC101252138, LOC101253328, LOC101253902, LOC101254309, LOC101254703, LOC101255377, LOC101255835, LOC101256649, LOC101261091, LOC101262700, LOC101263844, LOC101264195, LOC101266629, LOC101267720, LOC101267885, LOC101268695, LOC543710, LOC543961, LOC778279, Solyc01g010350, Solyc02g081300, Solyc03g083910, Solyc04g011510, Solyc09g010080, Solyc10g008980,
Solyc10g085360, Solyc10g085640, Solyc10g085650, Solyc11g045110, Solyc12g008510, sps, sus3, SUS4, SUT2, VIF, Wiv-1

Carbohydrate metabolism > gluconeogenesis (6):
LOC101255037, LOC101262700, LOC101266629, LOC101267346, LOC543812, Solyc12g088160

Carbohydrate metabolism > fermentation (10):
ADH2 ALDH2B7a ldh1 ldh2 LOC101246495 LOC101247173 LOC101254910 LOC101256911 LOC101257095 LOC101261114

Carbohydrate metabolism > plastidial glycolysis (17):
LOC101265817, LOC101267392, LOC101261160, LOC101264821, FBA1, LOC101262183, LOC101256813, LOC101268243, LOC101245938, LOC101263236, Solyc10g054870, LOC101259587, LOC101253805, FBA3, Solyc04g072800, FBA2, LOC101246286

Carbohydrate metabolism > nucleotide sugar biosynthesis (70):
LOC101253202, Solyc09g031880, LOC101251855, LOC101248505, LOC101247451, LOC101263507, LOC101257145, LOC101252141, Solyc06g062430, LOC101244155, LOC101249937, LOC101255354, Solyc12g006410, LOC101258640, LOC101266358, LOC101248179, Solyc02g068530, Solyc09g005530, LOC101245594, LOC101248982, LOC101256973, Solyc02g088690, Solyc11g006570, GMP, LOC101259257,
LOC101249663, LOC101253371, Solyc07g043550, LOC101266709, LOC101250610, Solyc02g067080, Solyc01g066700, LOC101266745, LOC101261402, LOC101260254, LOC101258487, LOC101258224, LOC101257808, LOC101265809, LOC101265133, LOC101245851, LOC101254427, LOC101260589, LOC101261233, MIOX, LOC101260112, LOC101257102, LOC101256102, LOC101258193, LOC101254509,
LOC101266574, LOC138337012, LOC101259608, LOC543938, LOC101247010, LOC101267862, Solyc09g005810, Solyc01g091200, LOC101249670, Solyc09g009780, LOC101245341, LOC101250671, Solyc12g099480, LOC101251942, Solyc09g092330, LOC101244819, Solyc10g085920, LOC101257677, LOC101246662, Solyc03g114860

Carbohydrate metabolism > starch metabolism (53):
- LOC101260965 (protein PTST homolog 3, chloroplastic)
- GBSS1 (granule-bound starch synthase 1)
- LOC101266501 (phosphoglucan phosphatase DSP4, amyloplastic-like)
- Solyc06g050230
- LOC101250983 (4-alpha-glucanotransferase, chloroplastic/amyloplastic)
- Solyc12g062260
- pGlcT1 (plastidic glucose transporter 4-like)
- LOC101267287 (phosphoglucomutase, chloroplastic)
- LOC101261407 (maltose excess protein 1-like, chloroplastic)
- LOC101257661 (alpha-amylase 3, chloroplastic)
- LOC100316881 (starch synthase IV)
- LOC101244113 (alpha-glucan phosphorylase, H isozyme)
- Solyc11g008040
- Solyc04g078930
- Solyc12g094570
- Solyc01g010470
- LOC101259221 (soluble starch synthase 1, chloroplastic/amyloplastic)
- LOC101255049 (protein PTST, chloroplastic)
- AGP-S2 (ADP-glucose pyrophosphorylase large subunit)
- LOC100316882 (starch synthase III)
- LOC101248295 (alpha-1,4 glucan phosphorylase L-2 isozyme, chloroplastic/amyloplastic)
- LOC101252941 (granule-bound starch synthase 2, chloroplastic/amyloplastic)
- Solyc08g077530
- LOC101249741 (isoamylase 1, chloroplastic)
- LOC101257179 (protein LIKE EARLY STARVATION, chloroplastic)
- Solyc08g007130
- LOC101261874 (uncharacterized LOC101261874)
- Solyc06g009220
- LOC101258151 (1,4-alpha-glucan-branching enzyme)
- Solyc11g008050
- LOC101254670 (alpha-amylase)
- ptpkis1 (protein tyrosine phosphatase)
- Solyc12g062250
- PHO1a (plastidial alpha-glucan phosphorylase)
- LOC101268012 (1,4-alpha-glucan-branching enzyme 3, chloroplastic/amyloplastic)
- LOC543968 (ADP-glucose pyrophosphorylase small subunit)
- LOC101250886 (probable alpha-amylase 2)
- LOC101253841 (4-alpha-glucanotransferase DPE2)
- LOC101265150 (uncharacterized LOC101265150)
- LOC101254994 (protein PTST homolog 2, chloroplastic)
- GWD (glucan water dikinase)
- Solyc02g066950
- GPI1 (glucose-6-phosphate isomerase 1)
- MFP1 (MAR-binding filament-like protein 1)
- LOC101263849 (phosphoglucan, water dikinase, chloroplastic)
- LOC101268420 (1,4-alpha-glucan-branching enzyme 1, chloroplastic/amyloplastic)
- LOC101255492 (protein EARLY STARVATION 1, chloroplastic)
- LOC101250336 (isoamylase 2, chloroplastic)
- bmy3 (1,4-alpha-glucan-maltohydrolase)
- agpL3 (ADP-glucose pyrophosphorylase large subunit)
- BAM1 (beta-amylase)
- AgpL1 (ADP-glucose pyrophosphorylase large subunit)
- Solyc12g011120

Carbohydrate metabolism > trehalose metabolism (11):
LOC101244979, LOC101263696, LOC100134910, Solyc05g051880, LOC101253379, LOC101247646, Solyc06g060600, Solyc03g083960, LOC101255062, Solyc03g007290, Solyc04g072920

Carbohydrate metabolism > oligosaccharide metabolism (12):
- AGAL (alpha-galactosidase)
- GolS-1 (UDP-galactose:myo-inositol galactosyltransferase)
- GolS2 (galactinol synthase)
- LOC101244339 (galactinol synthase 2-like)
- LOC101249542 (alpha-galactosidase 1)
- LOC101257269 (alpha-galactosidase 3)
- LOC101257623 (galactinol--sucrose galactosyltransferase)
- LOC101261450 (galactinol synthase 1)
- LOC101262300 (galactinol--sucrose galactosyltransferase-like)
- LOC101263843 (stachyose synthase)
- LOC101266532 (probable galactinol--sucrose galactosyltransferase 6)
- SIP (alkaline alpha-galactosidase seed imbibition protein)

Carbohydrate metabolism > sorbitol metabolism (2):
SDH, LOC101248625

Carbohydrate metabolism > mannose metabolism (8):
- LOC101245863 (haloacid dehalogenase-like hydrolase domain-containing protein Sgpp)
- LOC101248625 (NADP-dependent D-sorbitol-6-phosphate dehydrogenase)
- LOC101256451 (mannose-6-phosphate isomerase 1-like)
- LOC101258283 (haloacid dehalogenase-like hydrolase domain-containing protein Sgpp)
- LOC101258396 (haloacid dehalogenase-like hydrolase domain-containing protein Sgpp)
- LOC101259144 (uncharacterized LOC101259144)
- LOC101265246 (mannose-6-phosphate isomerase 1-like)
- LOC101267404 (uncharacterized LOC101267404)

Carbohydrate metabolism > galactose metabolism (1):
LOC101267552

Carbohydrate metabolism > ribose metabolism (1):
LOC101251203

Carbohydrate metabolism > oxidative pentose phosphate pathway (19):
LOC101245299, LOC101263711, LOC101262229, LOC101249507, LOC101258470, LOC101251315, Solyc04g005160, LOC101253589, LOC101244165, Solyc05g010260, LOC101264255, LOC101258494, LOC101262009, TAL, LOC101264118, Solyc05g008370, Solyc05g050970, LOC101263001, LOC101259276

Identifier: 3
Child terms with annotated genes: Carbohydrate metabolism > sucrose metabolism (61); Carbohydrate metabolism > gluconeogenesis (6); Carbohydrate metabolism > fermentation (10); Carbohydrate metabolism > plastidial glycolysis (17); Carbohydrate metabolism > nucleotide sugar biosynthesis (70); Carbohydrate metabolism > starch metabolism (53); Carbohydrate metabolism > trehalose metabolism (11); Carbohydrate metabolism > oligosaccharide metabolism (12); Carbohydrate metabolism > sorbitol metabolism (2); Carbohydrate metabolism > mannose metabolism (8); Carbohydrate metabolism > galactose metabolism (1); Carbohydrate metabolism > ribose metabolism (1); Carbohydrate metabolism > oxidative pentose phosphate pathway (19)
